# Chromatin organisation > nucleosome remodeling > SWI/SNF chromatin remodeling complexes > core modules > ATPase component SYD/BRM/MINU

Organism: Oryza alta
Source: MapMan bin assignment (PLAZA 5.0)

Genes assigned to this bin (6):
- GWHGAZTO037874
- GWHGAZTO032707
- GWHGAZTO067998
- GWHGAZTO086683
- GWHGAZTO081752
- GWHGAZTO016227

Identifier: 12.4.1.1.1
Parent bin: Chromatin organisation > nucleosome remodeling > SWI/SNF chromatin remodeling complexes > core modules
